# Bacterial secretion system - Candidatus Midichloria mitochondrii
KEGG pathway mmn03070
Organism: Candidatus Midichloria mitochondrii (Prokaryotes > Bacteria > Alphaproteobacteria > Midichloria)
Derived from the reference map by orthology, which does not show that the pathway is active here.
Class: Environmental Information Processing > Membrane transport

Gram-negative bacteria secrete a wide range of proteins whose functions include biogenesis of organelles, such as pilli and flagella, nutrient acquisition, virulence, and efflux of drugs and other toxins. Six distinct secretion systems have been shown to mediate protein export through the inner and outer membranes of Gram-negative bacteria. These pathways are highly conserved throughout the Gram-negative bacterial species. In Gram-positive bacteria, secreted proteins are commonly translocated across the single membrane by the Sec pathway or the two-arginine (Tat) pathway.

## Genes
  tolC (midi_00050): type I secretion outer membrane protein [K12340]
  secD (midi_00169): preprotein translocase subunit SecD [K03072]
  secF (midi_01108): preprotein translocase subunit SecF [K03074]
  midi_00498: preprotein translocase SecE subunit [K03073]
  secG (midi_00709): preprotein translocase subunit SecG [K03075]
  secY (midi_00043): preprotein translocase subunit SecY [K03076]
  yajC (midi_00885): preprotein translocase subunit YajC [K03210]
  yidC (midi_01064): putative inner membrane protein translocase component YidC [K03217]
  secA (midi_00255): preprotein translocase subunit SecA [K03070; EC 7.4.2.8]
  midi_00151: signal recognition particle docking protein FtsY [K03110]
  secB (midi_00367): protein-export protein SecB [K03071]
  midi_00847: signal recognition particle protein [K03106; EC 3.6.5.4]
  tatC (midi_00395): Sec-independent protein translocase TatC [K03118]
  virB9 (midi_00446): type IV secretion system protein VirB9 [K03204]
  midi_00895: putative type IV secretion system protein [K03204]
  virB8 (midi_00447): type IV secretion system protein VirB8 [K03203]
  midi_00896: putative type IV secretion system protein [K03203]
  virB10 (midi_00445): type IV secretion system protein VirB10 [K03195]
  virB4 (midi_00295): type IV secretion system protein VirB4 [K03199; EC 7.4.2.8]
  virB11 (midi_00444): type IV secretion system protein VirB11 [K03196; EC 7.4.2.8]
  virD4 (midi_00443): type IV secretion system protein VirD4 [K03205; EC 7.4.2.8]
